Vitamin digestion and absorption - Telopea speciosissima (New South Wales waratah)
KEGG pathway tss04977
Organism: Telopea speciosissima (New South Wales waratah) (Eukaryotes > Plants > Eudicots > Protea family)
Genes are placed on KEGG's reference pathway by orthology. The organism may not use every step.
Class: Organismal Systems > Digestive system

Vitamins are a diverse and chemically unrelated group of organic substances that share a common feature of being essential for normal health and well-being. They catalyze numerous biochemical reactions. Because humans and other mammals cannot synthesize these compounds (except for some synthesis of niacin), they must obtain them from exogenous sources via intestinal absorption. Vitamins are classified based on their solubility in water or fat. Most of the water-soluble vitamins are transported across the small intestinal membrane by carrier-mediated mechanisms, but vitamin B12, cobalamin, is transported by a receptor-mediated mechanism. Intestinal absorption of fat-soluble vitamins requires all of the processes needed for fat absorption. After digestion, these vitamins and the products of pancreatic hydrolysis of triglycerides (TG) are emulsified by bile salts to form mixed micelles which are taken up by intestinal enterocytes and incorporated into chylomicrons (CM). CM are then secreted into the lymphatic system, and finally moves into the plasma.

Genes
- 122647797: LIMR family protein At5g01460 [K14617]
- 122671853: LIMR family protein At5g01460-like [K14617]
- 122652155: thiamine transporter 1-like isoform X1 [K14610]
